Purine nucleoside salvage in Pseudochrobactrum saccharolyticum

Class: Purine metabolism. Proteins placed by automatic annotation (unreviewed entries).

Other members. Genes: HNQ68_002755 (A0A7W8AMX6)
